Fatty acid biosynthesis in Solidesulfovibrio carbinolicus

Class: Lipid metabolism. Proteins placed by automatic annotation (unreviewed entries).

Member: enoyl-[acyl-carrier-protein] reductase (NADH) (EC 1.3.1.9). Genes: C3Y92_12170 (A0A4P6HMS4)
  a 2,3-saturated acyl-[ACP] + NAD(+) = a (2E)-enoyl-[ACP] + NADH + H(+) [RHEA:10240]
Member: beta-ketoacyl-[acyl-carrier-protein] synthase III (EC 2.3.1.180). Genes: fabH (C3Y92_02710, A0A4P6HM95)
  malonyl-[ACP] + acetyl-CoA + H(+) = 3-oxobutanoyl-[ACP] + CO2 + CoA [RHEA:12080]
Member: 3-oxoacyl-[acyl-carrier-protein] reductase (EC 1.1.1.100). Genes: fabG (C3Y92_02705, A0A4P6HGW4)
  a (3R)-hydroxyacyl-[ACP] + NADP(+) = a 3-oxoacyl-[ACP] + NADPH + H(+) [RHEA:17397]
Member: beta-ketoacyl-[acyl-carrier-protein] synthase I (EC 2.3.1.41); beta-ketoacyl-[acyl-carrier-protein] synthase II (EC 2.3.1.179). Genes: fabF (C3Y92_02695, A0A4P6HHG3)
  a fatty acyl-[ACP] + malonyl-[ACP] + H(+) = a 3-oxoacyl-[ACP] + holo-[ACP] + CO2 [RHEA:22836]
  (9Z)-hexadecenoyl-[ACP] + malonyl-[ACP] + H(+) = 3-oxo-(11Z)-octadecenoyl-[ACP] + holo-[ACP] + CO2 [RHEA:55040]
Other members. Genes: acpP (C3Y92_02700, A0A4P6HI70)
